L-lysine biosynthesis via AAA pathway in Paracoccus sanguinis

Class: Amino-acid biosynthesis. Proteins placed by automatic annotation (unreviewed entries).

Sub-pathway: L-lysine from L-alpha-aminoadipate (fungal route)
Step 3 of 3: saccharopine dehydrogenase (NAD(+), L-lysine-forming) (EC 1.5.1.7). Genes: SAMN05444276_10571 (A0A1H3B3M0)
  L-saccharopine + NAD(+) + H2O = L-lysine + 2-oxoglutarate + NADH + H(+) [RHEA:12440]
